Organism: Solanum tuberosum
Source: MapMan bin assignment (Mercator4 v7, UniTato)

Genes assigned to this bin (2):
- Soltu.DM.09G028940
- Soltu.DM.12G002760

MapMan bin: 25 > 3 > 1 > 2
Identifier: 25.3.1.2
Parent bin: Nutrient uptake > phosphorus assimilation > phosphate signalling
